LPS lipid A biosynthesis in Thermocatellispora tengchongensis

Class: Bacterial outer membrane biogenesis. Proteins placed by automatic annotation (unreviewed entries).

Member: glucosamine-1-phosphate N-acetyltransferase (EC 2.3.1.157); UDP-N-acetylglucosamine diphosphorylase (EC 2.7.7.23). Genes: glmU (HNP84_003868, A0A840P446)
  alpha-D-glucosamine 1-phosphate + acetyl-CoA = N-acetyl-alpha-D-glucosamine 1-phosphate + CoA + H(+) [RHEA:13725]
  N-acetyl-alpha-D-glucosamine 1-phosphate + UTP + H(+) = UDP-N-acetyl-alpha-D-glucosamine + diphosphate [RHEA:13509]
